# Cell cycle organisation > organelle division > mitochondrion and peroxisome division > dynamin-like protein (DRP3)

Organism: Aegilops tauschii
Source: MapMan bin assignment (PLAZA 5.0)

Genes assigned to this bin (3):
- AET3Gv20954200
- AET5Gv20198000
- AET2Gv20636300

Identifier: 13.6.2.1
Parent bin: Cell cycle organisation > organelle division > mitochondrion and peroxisome division
